One subsystem of Gut microbiome atlas model msp_1141, a genome-scale metabolic model of [Mycoplasma] sp. CAG:877 (metagenomic species pangenome msp_1141): 38 reactions.
The model file names no subsystems; reactions are grouped by the subsystem or pathway that their identifiers have in BiGG, VMH, KEGG or MetaCyc, so a group may be only a fragment of its pathway.

reaction | equation | compartment | EC | gene rule | PMID
ATP phosphohydrolase (protein-secreting) | H2O + ATP => ADP + Phosphate + H+ | cytosol | 3.6.1.3, 3.6.1.5, 3.6.1.8, 3.6.1.15, 3.6.3.1, 3.6.3.2, 3.6.3.3, 3.6.3.4, 3.6.3.5, 3.6.3.6, 3.6.3.7, 3.6.3.8, 3.6.3.9, 3.6.3.10, 3.6.3.11, 3.6.3.12, 3.6.3.14, 3.6.3.15, 3.6.3.16, 3.6.3.17, 3.6.3.18, 3.6.3.19, 3.6.3.20, 3.6.3.21, 3.6.3.22, 3.6.3.23, 3.6.3.24, 3.6.3.25, 3.6.3.26, 3.6.3.27, 3.6.3.28, 3.6.3.29, 3.6.3.30, 3.6.3.31, 3.6.3.32, 3.6.3.33, 3.6.3.34, 3.6.3.35, 3.6.3.36, 3.6.3.37, 3.6.3.38, 3.6.3.39, 3.6.3.40, 3.6.3.41, 3.6.3.42, 3.6.3.43, 3.6.3.44, 3.6.3.46, 3.6.3.47, 3.6.3.48, 3.6.3.49, 3.6.3.50, 3.6.3.51, 3.6.3.52, 3.6.3.53, 3.6.4.1, 3.6.4.2, 3.6.4.3, 3.6.4.4, 3.6.4.5, 3.6.4.6, 3.6.4.7, 3.6.4.8, 3.6.4.9, 3.6.4.10, 3.6.4.11, 3.6.1.- | - | -
ATP pyrophosphate-lyase (cyclizing) | ATP => PPi + cAMP | cytosol | 4.6.1.1 | - | -
ATP:AMP phosphotransferase | ATP + AMP <=> 2 ADP | cytosol | 2.7.4.3 | - | -
ATP:carbamate phosphotransferase | ATP + CO2 + NH3 <=> ADP + H+ + Carbamoylphosphate | cytosol | 2.7.2.2 | - | -
AMP phosphoribohydrolase | H2O + AMP <=> ribose-5-phosphate + Adenine | cytosol | 3.2.2.4 | - | -
Adenosine:orthophosphate ribosyltransferase | Phosphate + H+ + Adenosine <=> Adenine + Ribose 1-phosphate | cytosol | 2.4.2.1 | - | -
Deoxyadenosine:orthophosphate ribosyltransferase | Phosphate + H+ + Deoxyadenosine <=> Adenine + deoxyribose-1-phosphate | cytosol | 2.4.2.1, 2.4.2.4 | - | -
Deoxyguanosine:orthophosphate ribosyltransferase | Phosphate + H+ + Deoxyguanosine <=> Guanine + deoxyribose-1-phosphate | cytosol | 2.4.2.1, 2.4.2.4 | - | -
GMP:pyrophosphate phosphoribosyltransferase | PRPP + Guanine => PPi + GMP | cytosol | 2.4.2.7, 2.4.2.8, 2.4.2.22 | - | -
ATP:(d)GMP phosphotransferase | ATP + GMP <=> ADP + GDP | cytosol | 2.7.4.8 | - | -
guanosine:orthophosphate ribosyltransferase | Phosphate + H+ + Guanosine <=> Guanine + Ribose 1-phosphate | cytosol | 2.4.2.1, 2.4.2.15 | - | -
inosine:orthophosphate ribosyltransferase | Phosphate + H+ + Inosine <=> HYXN + Ribose 1-phosphate | cytosol | 2.4.2.1, 2.4.2.15 | - | -
IMP:pyrophosphate phosphoribosyltransferase | PRPP + HYXN => PPi + IMP | cytosol | 2.4.2.8 | - | -
IMP:NAD+ oxidoreductase | H2O + NAD + IMP <=> NADH + H+ + XMP | cytosol | 1.1.1.205 | - | -
Xanthosine-5'-phosphate:L-glutamine amido-ligase (AMP-forming) | H2O + ATP + L-Glutamine + XMP => PPi + AMP + L-Glutamate + H+ + GMP | cytosol | 6.3.5.2 | - | -
Deoxyinosine:orthophosphate ribosyltransferase | Phosphate + H+ + Deoxyinosine <=> HYXN + deoxyribose-1-phosphate | cytosol | 2.4.2.1, 2.4.2.4 | - | -
Xanthosine:orthophosphate ribosyltransferase | Phosphate + H+ + Xanthosine <=> XAN + Ribose 1-phosphate | cytosol | 2.4.2.1 | - | -
XMP:pyrophosphate phosphoribosyltransferase | PRPP + XAN => PPi + XMP | cytosol | 2.4.2.22, 2.4.2.8 | - | -
P1,P4-Bis(5'-adenosyl) tetraphosphate nucleotidohydrolase | H2O + AppppA => ATP + AMP | cytosol | 3.6.1.17 | - | -
ATP:GTP 3'-pyrophosphotransferase | ATP + GTP => AMP + Guanosine 5'-triphosphate,3'-diphosphate | cytosol | 2.7.6.5 | - | -
Guanosine 3'-diphosphate 5'-triphosphate 5'-phosphohydrolase | H2O + Guanosine 5'-triphosphate,3'-diphosphate => Phosphate + H+ + Guanosine 3',5'-bis(diphosphate) | cytosol | 3.6.1.11, 3.6.1.40 | - | -
GTP:pyruvate O2-phosphotransferase | GDP + Phosphoenolpyruvate => Pyruvate + GTP | cytosol | 2.7.1.40 | - | -
GTP pyrophosphate-lyase (cyclizing) | GTP => PPi + cGMP | cytosol | 4.6.1.1, 4.6.1.2 | - | -
ATP:sulfate adenylyltransferase | ATP + Sulfate + H+ => PPi + APS | cytosol | 2.7.7.4 | - | -
(-)-Ureidoglycolate urea-lyase | Ureidoglycolate => Glyoxalate + Urea | cytosol | 4.3.2.3 | - | -
5-Phosphoribosylamine:pyrophosphate phosphoribosyltransferase | H2O + L-Glutamine + PRPP => PPi + L-Glutamate + 5-Phosphoribosylamine | cytosol | 2.4.2.14 | - | -
5-Phospho-D-ribosylamine:glycine ligase (ADP-forming) | ATP + Glycine + 5-Phosphoribosylamine => ADP + Phosphate + H+ + GAR | cytosol | 6.3.4.13 | - | -
P1,P4-Bis(5'-nucleosyl)-tetraphosphate nucleotidohydrolase | H2O + GppppG => GTP + GMP | cytosol | 3.6.1.17 | - | -
Adenosine aminohydrolase | H2O + H+ + Adenosine => NH3 + Inosine | cytosol | 3.5.4.4 | - | -
2'-Deoxyguanosine 5'-monophosphate phosphohydrolase | H2O + dGMP => Phosphate + H+ + Deoxyguanosine | cytosol | 3.1.3.5, 3.1.3.5 | - | -
dGTP triphosphohydrolase | H+ + Deoxyguanosine + Triphosphate => H2O + dGTP | cytosol | 3.1.5.1 | - | -
ATP:(d)GMP phosphotransferase | ATP + dGMP <=> ADP + dGDP | cytosol | 2.7.4.12, 2.7.4.8 | - | -
Deoxyadenosine aminohydrolase | H2O + H+ + Deoxyadenosine => NH3 + Deoxyinosine | cytosol | 3.5.4.4 | - | -
P1,P4-Bis(5'-nucleosyl)-tetraphosphate nucleotidohydrolase | H2O + XppppX => XMP + XTP | cytosol | 3.6.1.17 | - | -
5'-Phosphoribosylformylglycinamide:L-glutamine amido-ligase | H2O + ATP + L-Glutamine + N-Formyl-GAR => ADP + Phosphate + L-Glutamate + H+ + 5'-Phosphoribosylformylglycinamidine | cytosol | 6.3.5.3 | - | -
2-(Formamido)-N1-(5-phosphoribosyl)acetamidine cyclo-ligase | ATP + 5'-Phosphoribosylformylglycinamidine <=> ADP + Phosphate + H+ + AIR | cytosol | 6.3.3.1 | - | -
1-(5-Phosphoribosyl)-5-amino-4-carboxyimidazole:L-aspartate ligase | ATP + L-Aspartate + 5'-Phosphoribosyl-4-carboxy-5-aminoimidazole => ADP + Phosphate + 2 H+ + SAICAR | cytosol | 6.3.2.6 | - | -
Ribonucleotide reductase: GTP | GTP + trdrd => H2O + dGTP + trdox | cytosol | 1.17.4.2 | - | -

Subsystem: Purine metabolism